Organism: Toxocara canis. Proteins placed by automatic annotation (unreviewed entries).

Sub-pathway: dimethylallyl diphosphate from isopentenyl diphosphate
Step 1 of 1: isopentenyl-diphosphate Delta-isomerase (EC 5.3.3.2). Genes: IPP1 (Tcan_03592, A0A0B2V9L6)
  isopentenyl diphosphate = dimethylallyl diphosphate [RHEA:23284]

Pathway: dimethylallyl diphosphate biosynthesis (isoprenoid biosynthesis) in Toxocara canis.
